AGORA2 Clostridium celatum DSM 1785: Sulfur metabolism
Organism: Clostridium celatum DSM 1785
4 reactions and 14 genes.

1. Thioredoxin reductase (EC 1.8.1.9) (TRDRr)
   H+ + NADPH + Oxidized thioredoxin <-> NADP+ + Reduced thioredoxin  (cytosol)
   Genes: g.32222.CDS.2479 or g.32222.CDS.1211 or g.32222.CDS.1120

2. Thiosulfate thiol sulfurtransferase (TSULST)
   2 Reduced glutathione + thiosulfate(2-) <-> Oxidized glutathione + Hydrogen sulfide + Sulfite  (cytosol)
   Genes: g.32222.CDS.456 or g.32222.CDS.481 or g.32222.CDS.1499 or g.32222.CDS.272

3. Sulfite reductase (ferredoxin), irreversible (FXXRDOi)
   3 Reduced ferredoxin + 2 H+ + Sulfite -> 3 Oxidized ferredoxin + 3 H2O + Hydrogen sulfide  (cytosol)
   Genes: g.32222.CDS.3351

4. sulfite reductase (NADPH2) (SULRi), EC 1.8.1.2
   5 H+ + 3 NADPH + Sulfite -> 3 H2O + Hydrogen sulfide + 3 NADP+  (cytosol)
   Genes: (545697.3.peg.1948 and 545697.3.peg.1949 and 545697.3.peg.1950) or (545697.3.peg.827 and 545697.3.peg.828 and 545697.3.peg.829)

Genes: g.32222.CDS.3351, 545697.3.peg.1948, 545697.3.peg.1949, 545697.3.peg.1950, 545697.3.peg.827, 545697.3.peg.828, 545697.3.peg.829, g.32222.CDS.2479, g.32222.CDS.1211, g.32222.CDS.1120, g.32222.CDS.456, g.32222.CDS.481, g.32222.CDS.1499, g.32222.CDS.272